# Photosynthesis > photophosphorylation > cytochrome b6/f complex > component PetG/V

Organism: Aegilops tauschii
Source: MapMan bin assignment (PLAZA 5.0)

Genes assigned to this bin (4):
AET0Gv20041900 AET4Gv20046100 AET5Gv20015000 AET7Gv20716600

Identifier: 1.1.2.5
Parent bin: Photosynthesis > photophosphorylation > cytochrome b6/f complex
